Organism: Salarias fasciatus. Proteins placed by automatic annotation (unreviewed entries).

Sub-pathway: CTP from UDP
Step 2 of 2: CTP synthase (glutamine hydrolyzing) (EC 6.3.4.2). Genes: LOC115396930 (A0A672FEZ8), ctps1a (A0A672I7G9)
  UTP + L-glutamine + ATP + H2O = CTP + L-glutamate + ADP + phosphate + 2 H(+) [RHEA:26426]

Pathway: CTP biosynthesis via de novo pathway (pyrimidine metabolism) in Salarias fasciatus.
